A KEGG organism pathway
Organism: Corvus cornix (hooded crow) (Eukaryotes > Animals > Birds > Passeriformes)
Genes are placed on KEGG's reference pathway by orthology. The organism may not use every step.

[Interactions and regulation (reference wiring, genes placed by orthology)]
  Calcium cation activates CALML4 group (CALML4, CALM2, CALM1, 104695950 [CALM]).
  CALML4 group activates MYLK3 group (MYLK3, MYLK2, MYLK, MYLK4, 104698538 [MYLK]).
  MYLK3 group activates MYL9 by phosphorylation.
  AGT activates AGTR1.
  AGTR1 activates GNA11/104691989 [GNAQ] and GNA12/GNA13.
  GNA11/104691989 [GNAQ] activates PLA2G1B group (PLA2G1B, PLA2G3, PLA2G12B, PROCA1, PLA2G12A, PLA2G4A, PLA2G4B, PLA2G4F, PLA2G6, 104684715 [PLA2G], 104687070 [PLA2G], 104697559 [PLA2G], 104697581 [PLA2G], 104698601 [PLA2G4], 104698610 [PLA2G4], 104698614 [PLA2G4], 104698623 [PLA2G4], 104698632 [PLA2G4]) and PLCB1/PLCB4/PLCB2.
  PLA2G1B group activates Arachidonate.
  PLCB1/PLCB4/PLCB2 activates D-myo-Inositol 1,4,5-trisphosphate and Diacylglycerol.
  D-myo-Inositol 1,4,5-trisphosphate activates ITPR1/ITPR2/ITPR3.
  Diacylglycerol activates PRKCA group (PRKCA, PRKCB, PRKCD, PRKCE, PRKCH, PRKCQ).
  PRKCA group activates BRAF/RAF1.
  BRAF/RAF1 activates MAP2K1/MAP2K2 by phosphorylation.
  MAP2K1/MAP2K2 activates MAPK1 by phosphorylation.
  MAPK1 activates CALD1 by phosphorylation.
  GNA12/GNA13 activates AVPR1A/AVPR1B and ARHGEF12.
  AVPR1A/AVPR1B activates GNA11/104691989 [GNAQ].
  ARHGEF12 activates RHOA.
  RHOA activates ROCK1/ROCK2.
  ROCK1/ROCK2 inhibits PPP1CA group (PPP1CA, PPP1CB, PPP1CC, PPP1R12A, PPP1R12B).
  PPP1CA group inhibits MYL9 by dephosphorylation.
  L-Noradrenaline activates ADRA1A/ADRA1B/ADRA1D.
  ADRA1A/ADRA1B/ADRA1D activates GNA11/104691989 [GNAQ] and GNA12/GNA13.
  20-HETE inhibits KCNMA1 group (KCNMA1, KCNMB1, KCNMB4, 104688023 [KCNMB2]).
  The complex of MYL9 + MYH11/MYH10/MYH9 binds ACTA2/ACTG2.
  EDN1/EDN2/EDN3 activates EDNRA.
  EDNRA activates GNA11/104691989 [GNAQ] and GNA12/GNA13.
  120409984 [AVP] activates AVPR1A/AVPR1B.
  Adenosine activates ADORA2A/ADORA2B.
  ADORA2A/ADORA2B activates GNAS.
  GNAS activates ADCY1 group (ADCY1, ADCY2, ADCY5, ADCY7, ADCY8, ADCY9).
  ADCY1 group activates 3',5'-Cyclic AMP.
  3',5'-Cyclic AMP activates PRKACB.
  PRKACB activates KCNMA1 group.
  PRKACB inhibits MYLK3 group and ITPR1/ITPR2/ITPR3.
  CALCB activates CALCRL group (CALCRL, RAMP1, RAMP2, RAMP3).
  CALCRL group activates GNAS.
  ADM/ADM2 activates CALCRL group.
  14,15-EET/11,12-EET/8,9-EET activates KCNMA1 group.
  The complex of MYH11/MYH10/MYH9 + MYL9 dissociates from ACTA2/ACTG2.
  NPPC/120411100 [NPPC] activates NPR2/104690483 [NPR2].
  Nitric oxide activates GUCY1A2 group (GUCY1A2, GUCY1A1, GUCY1B1, 104693425 [GUCY1B]).
  GUCY1A2 group activates 3',5'-Cyclic GMP.
  3',5'-Cyclic GMP activates PRKG1.
  PRKG1 activates KCNMA1 group and PPP1CA group.
  PRKG1 activates IRAG1 by phosphorylation.
  IRAG1 inhibits ITPR1/ITPR2/ITPR3.

[Genes]
  IRAG1 (104683089): inositol 1,4,5-triphosphate receptor associated 1 isoform X1 [K12337]
  PRKCD (104683217): protein kinase C delta type isoform X1 [K06068; EC 2.7.11.13]
  RHOA (104683253): transforming protein RhoA [K04513]
  CACNA1D (104683258): voltage-dependent L-type calcium channel subunit alpha-1D isoform X1 [K04851]
  CALCB (104683505): calcitonin gene-related peptide 2 isoform X1 [K12332]
  ITPR1 (104683516): inositol 1,4,5-trisphosphate receptor type 1 isoform X1 [K04958]
  ACTG2 (104683753): actin, gamma-enteric smooth muscle [K12315]
  CALML4 (104683871): calmodulin-like protein 4 [K02183]
  MAP2K1 (104683880): dual specificity mitogen-activated protein kinase kinase 1 [K04368; EC 2.7.12.2]
  PPP1CA (104684134): serine/threonine-protein phosphatase PP1-alpha catalytic subunit [K06269; EC 3.1.3.16]
  AGT (104684314): angiotensinogen isoform X3 [K09821]
  104684715: phospholipase A2 isoform X1 [K01047; EC 3.1.1.4]
  GNA12 (104684810): guanine nucleotide-binding protein subunit alpha-12 [K04346]
  MYH11 (104684897): myosin-11 isoform X1 [K10352]
  ADCY9 (104684954): adenylate cyclase type 9 isoform X1 [K08049; EC 4.6.1.1]
  PRKCB (104684988): protein kinase C beta type isoform X1 [K19662; EC 2.7.11.13]
  ROCK2 (104685437): rho-associated protein kinase 2 isoform X1 [K17388; EC 2.7.11.39]
  PRKCE (104685689): protein kinase C epsilon type isoform X1 [K18050; EC 2.7.11.13]
  PPP1CB (104685699): serine/threonine-protein phosphatase PP1-beta catalytic subunit [K06269; EC 3.1.3.16]
  CALM2 (104685755): calmodulin-2 [K02183]
  ADCY2 (104685925): adenylate cyclase type 2 isoform X1 [K08042; EC 4.6.1.1]
  CALM1 (104685975): calmodulin-1 [K02183]
  NPR2 (104686575): atrial natriuretic peptide receptor 2 isoform X1 [K12324; EC 4.6.1.2]
  104687070: phospholipase A2-like [K01047; EC 3.1.1.4]
  PRKCH (104687301): LOW QUALITY PROTEIN: protein kinase C eta type [K18051; EC 2.7.11.13]
  ROCK1 (104687309): rho-associated protein kinase 1 isoform X4 [K04514; EC 2.7.11.39]
  MYLK3 (104687441): myosin light chain kinase 3 isoform X2 [K00907; EC 2.7.11.18]
  ADCY7 (104687454): adenylate cyclase type 7 isoform X1 [K08047; EC 4.6.1.1]
  GNAS (104687623): LOW QUALITY PROTEIN: guanine nucleotide-binding protein G(s) subunit alpha [K04632]
  ADM (104687746): LOW QUALITY PROTEIN: pro-adrenomedullin [K12333]
  MYLK2 (104687839): myosin light chain kinase 2, skeletal/cardiac muscle isoform X1 [K00907; EC 2.7.11.18]
  104688023: calcium-activated potassium channel subunit beta-2 isoform X1 [K04938]
  NPPC (104688128): C-type natriuretic peptide [K12336]
  PLA2G1B (104688537): phospholipase A2 [K01047; EC 3.1.1.4]
  ADORA2A (104688572): adenosine receptor A2a [K04266]
  PPP1CC (104688680): serine/threonine-protein phosphatase PP1-gamma catalytic subunit [K06269; EC 3.1.3.16]
  MAPK1 (104688782): mitogen-activated protein kinase 1 [K04371; EC 2.7.11.24]
  RAMP3 (104688890): receptor activity-modifying protein 3 [K08449]
  ADCY1 (104689252): adenylate cyclase type 1 isoform X1 [K08041; EC 4.6.1.1]
  ADRA1B (104689636): alpha-1B adrenergic receptor [K04136]
  GUCY1A2 (104690109): guanylate cyclase soluble subunit alpha-2 [K12318; EC 4.6.1.2]
  104690483: LOW QUALITY PROTEIN: atrial natriuretic peptide receptor 2-like [K12324; EC 4.6.1.2]
  ADRA1D (104690826): alpha-1D adrenergic receptor [K04137]
  ADORA2B (104691038): adenosine receptor A2b [K04267]
  EDN1 (104691397): endothelin-1 [K16366]
  PLCB1 (104691519): 1-phosphatidylinositol 4,5-bisphosphate phosphodiesterase beta-1 isoform X1 [K05858; EC 3.1.4.11]
  PLCB4 (104691520): 1-phosphatidylinositol 4,5-bisphosphate phosphodiesterase beta-4 isoform X1 [K05858; EC 3.1.4.11]
  104691989: guanine nucleotide-binding protein G(q) subunit alpha [K04634]
  ARHGEF12 (104692104): rho guanine nucleotide exchange factor 12 isoform X1 [K07532]
  CACNA1C (104692245): voltage-dependent L-type calcium channel subunit alpha-1C isoform X1 [K04850]
  CALD1 (104692260): caldesmon isoform X1 [K12327]
  CACNA1S (104692446): voltage-dependent L-type calcium channel subunit alpha-1S isoform X1 [K04857]
  PPP1R12B (104692457): LOW QUALITY PROTEIN: protein phosphatase 1 regulatory subunit 12B [K12329]
  ITPR3 (104692535): inositol 1,4,5-trisphosphate receptor type 3 [K04960]
  ADCY8 (104692638): adenylate cyclase type 8 [K08048; EC 4.6.1.1]
  PLCB2 (104692980): 1-phosphatidylinositol 4,5-bisphosphate phosphodiesterase beta-2 isoform X1 [K05858; EC 3.1.4.11]
  104693244: natriuretic peptides A [K12334]
  104693425: guanylate cyclase soluble subunit beta-2-like [K12319; EC 4.6.1.2]
  AGTR1 (104693469): type-1 angiotensin II receptor [K04166]
  PLA2G4A (104693601): cytosolic phospholipase A2 [K16342; EC 3.1.1.4]
  CALCRL (104693723): calcitonin gene-related peptide type 1 receptor [K04577]
  ADCY5 (104694019): adenylate cyclase type 5 [K08045; EC 4.6.1.1]
  MYLK (104694020): myosin light chain kinase, smooth muscle isoform X1 [K00907; EC 2.7.11.18]
  PRKCQ (104694520): protein kinase C theta type [K18052; EC 2.7.11.13]
  RAMP1 (104694589): LOW QUALITY PROTEIN: receptor activity-modifying protein 1 [K08447]
  ADRA1A (104694822): alpha-1A adrenergic receptor [K04135]
  PLA2G3 (104694975): group 3 secretory phospholipase A2 [K01047; EC 3.1.1.4]
  PLA2G12B (104695056): group XIIB secretory phospholipase A2-like protein isoform X2 [K01047; EC 3.1.1.4]
  PRKG1 (104695105): cGMP-dependent protein kinase 1 isoform X1 [K07376; EC 2.7.11.12]
  PRKACB (104695299): cAMP-dependent protein kinase catalytic subunit beta isoform X1 [K04345; EC 2.7.11.11]
  MYH10 (104695627): myosin-10 isoform X1 [K10352]
  RAF1 (104695743): RAF proto-oncogene serine/threonine-protein kinase isoform X1 [K04366; EC 2.7.11.1]
  104695950: calmodulin, striated muscle [K02183]
  GNA13 (104696029): guanine nucleotide-binding protein subunit alpha-13 [K04639]
  PRKCA (104696032): protein kinase C alpha type isoform X1 [K02677; EC 2.7.11.13]
  KCNMB1 (104696037): calcium-activated potassium channel subunit beta-1 isoform X1 [K04937]
  ITPR2 (104696157): inositol 1,4,5-trisphosphate receptor type 2 isoform X4 [K04959]
  BRAF (104696191): serine/threonine-protein kinase B-raf isoform X1 [K04365; EC 2.7.11.1]
  MYH9 (104696276): myosin-9 [K10352]
  PLA2G6 (104696522): 85/88 kDa calcium-independent phospholipase A2 isoform X1 [K16343; EC 3.1.1.4]
  ACTA2 (104696526): actin, aortic smooth muscle [K12313]
  GNA11 (104697002): guanine nucleotide-binding protein subunit alpha-11 [K04635]
  GUCY1A1 (104697178): guanylate cyclase soluble subunit alpha-1 [K12318; EC 4.6.1.2]
  GUCY1B1 (104697179): guanylate cyclase soluble subunit beta-1 isoform X1 [K12319; EC 4.6.1.2]
  EDNRA (104697241): endothelin-1 receptor [K04197]
  MAP2K2 (104697410): dual specificity mitogen-activated protein kinase kinase 2 [K04369; EC 2.7.12.2]
  104697559: phospholipase A2, membrane associated-like [K01047; EC 3.1.1.4]
  104697581: phospholipase A2 homolog sphenotoxin basic subunit B-like isoform X3 [K01047; EC 3.1.1.4]
  KCNMA1 (104697623): calcium-activated potassium channel subunit alpha-1 isoform X8 [K04936]
  RAMP2 (104697766): receptor activity-modifying protein 2 [K08448]
  EDN2 (104697968): endothelin-2 [K16367]
  MYL9 (104698028): myosin regulatory light polypeptide 9 [K12755]
  MYLK4 (104698150): myosin light chain kinase family member 4 [K00907; EC 2.7.11.18]
  PPP1R12A (104698411): protein phosphatase 1 regulatory subunit 12A isoform X1 [K06270]
  104698538: myosin light chain kinase, smooth muscle-like [K00907; EC 2.7.11.18]
  PLA2G4B (104698581): cytosolic phospholipase A2 beta-like isoform X1 [K16342; EC 3.1.1.4]
  104698601: cytosolic phospholipase A2 epsilon-like isoform X1 [K16342; EC 3.1.1.4]
  104698610: cytosolic phospholipase A2 epsilon-like isoform X3 [K16342; EC 3.1.1.4]
  104698614: cytosolic phospholipase A2 epsilon-like [K16342; EC 3.1.1.4]
  104698623: cytosolic phospholipase A2 epsilon-like isoform X1 [K16342; EC 3.1.1.4]
  104698632: cytosolic phospholipase A2 epsilon-like [K16342; EC 3.1.1.4]
  PLA2G4F (104698637): cytosolic phospholipase A2 zeta isoform X1 [K16342; EC 3.1.1.4]
  AVPR1A (109143265): vasopressin V1a receptor [K04226]
  EDN3 (109144278): endothelin-3 [K05227]
  PROCA1 (109145005): protein PROCA1 [K01047; EC 3.1.1.4]
  PLA2G12A (120409946): group XIIA secretory phospholipase A2 [K01047; EC 3.1.1.4]
  120409984: vasotocin-neurophysin VT [K05242]
  120411100: C-type natriuretic peptide 1-like [K12336]
  AVPR1B (120411287): vasopressin V1b receptor [K04227]
  KCNMB4 (120411975): calcium-activated potassium channel subunit beta-4 [K04941]
  ADM2 (120411976): protein ADM2 [K25343]
  CACNA1F (120412196): LOW QUALITY PROTEIN: voltage-dependent L-type calcium channel subunit alpha-1F [K04853]

[Compounds on the reference map, across all species]
Calcium cation; Diacylglycerol; Adenosine; Arachidonate; Potassium cation; Nitric oxide; L-Noradrenaline; 3',5'-Cyclic AMP; 3',5'-Cyclic GMP; D-myo-Inositol 1,4,5-trisphosphate; Prostaglandin I2; 20-HETE; 5,6-EET; 8,9-EET; 11,12-EET; 14,15-EET

Name of this pathway: Vascular smooth muscle contraction - Corvus cornix (hooded crow)
KEGG pathway ccw04270
Class: Organismal Systems > Circulatory system

The vascular smooth muscle cell (VSMC) is a highly specialized cell whose principal function is contraction. On contraction, VSMCs shorten, thereby decreasing the diameter of a blood vessel to regulate the blood flow and pressure. The principal mechanisms that regulate the contractile state of VSMCs are changes in cytosolic Ca2+ concentration ([Ca2+]c). In response to vasoconstrictor stimuli, Ca2+ is mobilized from intracellular stores and/or the extracellular space to increase [Ca2+]c in VSMCs. The increase in [Ca2+]c, in turn, activates the Ca2+-CaM-MLCK pathway and stimulates MLC20 phosphorylation, leading to myosin-actin interactions and, hence, the development of contractile force. The sensitivity of contractile myofilaments or MLC20 phosphorylation to Ca2+ can be secondarily modulated by other signaling pathways. During receptor stimulation, the contractile force is greatly enhanced by the inhibition of myosin phosphatase. Rho/Rho kinase, PKC, and arachidonic acid have been proposed to play a pivotal role in this enhancement. The signaling events that mediate relaxation include the removal of a contractile agonist (passive relaxation) and activation of cyclic nucleotide-dependent signaling pathways in the continued presence of a contractile agonist (active relaxation). Active relaxation occurs through the inhibition of both Ca2+ mobilization and myofilament Ca2+ sensitivity in VSMCs.

[Related pathways]
  Arachidonic acid metabolism; Calcium signaling pathway
